Protein translocation > endoplasmic reticulum > co-translational insertion system
Triticum turgidum, MapMan bin assignment (PLAZA 5.0)

Identifier: 23.3.1
Parent bin: Protein translocation > endoplasmic reticulum
Child terms with annotated genes: Protein translocation > endoplasmic reticulum > co-translational insertion system > SRP (signal recognition particle) complex (25); Protein translocation > endoplasmic reticulum > co-translational insertion system > SRP (signal recognition particle) receptor complex (8); Protein translocation > endoplasmic reticulum > co-translational insertion system > Sec61 subcomplex (26); Protein translocation > endoplasmic reticulum > co-translational insertion system > accessory component Sec62 (2); Protein translocation > endoplasmic reticulum > co-translational insertion system > accessory component Sec63 (2); Protein translocation > endoplasmic reticulum > co-translational insertion system > accessory component TPR7 (7)

Protein translocation > endoplasmic reticulum > co-translational insertion system > SRP (signal recognition particle) complex (25):
TRITD7Bv1G139000, TRITD1Av1G192050, TRITD3Av1G046490, TRITD3Av1G197400, TRITD3Bv1G222710, TRITD7Av1G070280, TRITD7Bv1G011800, TRITD1Av1G008630, TRITD1Av1G130770, TRITD3Av1G233880, TRITD3Bv1G182070, TRITD2Bv1G224060, TRITD2Av1G261220, TRITD7Bv1G046280, TRITD1Bv1G182250, TRITD5Bv1G079260, TRITD1Bv1G034960, TRITD7Av1G275880, TRITD3Av1G233890, TRITD3Bv1G232420, TRITD1Av1G192060, TRITD5Bv1G002150, TRITD7Av1G177380, TRITD5Av1G098610, TRITD1Bv1G182290

Protein translocation > endoplasmic reticulum > co-translational insertion system > SRP (signal recognition particle) receptor complex (8):
TRITD6Av1G028730, TRITD5Av1G251230, TRITD6Bv1G041660, TRITD7Av1G064470, TRITD7Av1G099280, TRITD7Bv1G072510, TRITD7Bv1G041070, TRITD4Bv1G200840

Protein translocation > endoplasmic reticulum > co-translational insertion system > Sec61 subcomplex (26):
TRITD1Av1G138500 TRITD1Av1G187050 TRITD1Bv1G077600 TRITD2Av1G199980 TRITD2Av1G214660 TRITD2Bv1G001220 TRITD3Av1G131550 TRITD3Bv1G024970 TRITD3Bv1G116540 TRITD4Av1G020880 TRITD4Av1G144460 TRITD4Bv1G058970 TRITD4Bv1G149530 TRITD5Av1G006250 TRITD5Av1G115780 TRITD5Av1G135920 TRITD5Av1G172820 TRITD5Bv1G097020 TRITD5Bv1G114650 TRITD6Av1G055560 TRITD6Bv1G066660 TRITD7Av1G228290 TRITD7Av1G242680 TRITD7Av1G269370 TRITD7Bv1G167070
TRITD7Bv1G210650

Protein translocation > endoplasmic reticulum > co-translational insertion system > accessory component Sec62 (2):
TRITD6Av1G120280, TRITD6Bv1G112560

Protein translocation > endoplasmic reticulum > co-translational insertion system > accessory component Sec63 (2):
TRITD2Av1G159490, TRITD2Bv1G134470

Protein translocation > endoplasmic reticulum > co-translational insertion system > accessory component TPR7 (7):
TRITD2Av1G133290, TRITD2Bv1G125080, TRITD6Av1G002650, TRITD6Bv1G003850, TRITD6Bv1G003900, TRITD7Av1G189490, TRITD7Bv1G155000
